One subsystem of phaeogem Laminaria digitata MALE, a genome-scale metabolic model of Laminaria digitata: 9 reactions and 46 genes.

1. 2-C-methyl-D-erythritol 4-phosphate cytidylyltransferase
   H+ + 2-C-methyl-D-erythritol 4-phosphate + CTP => 4-(cytidine 5'-diphospho)-2-C-methyl-D-erythritol + diphosphate  (cytosol)
   Genes: (L_digitata_M_contig122769_2_1 and L_digitata_M_contig468_2_1) or (L_digitata_M_contig88798_1_1) or (L_digitata_M_contig96197_1_1)

2. ATP: 4-(Cytidine 5'-diphospho)-2-C-methyl-D-erythritol
   4-(cytidine 5'-diphospho)-2-C-methyl-D-erythritol + ATP => H+ + 2-phospho-4-(cytidine 5'-diphospho)-2-C-methyl-D-erythritol + ADP  (cytosol)
   Genes: (L_digitata_M_contig1330_4_2 and L_digitata_M_contig152375_2_1) or (L_digitata_M_contig1330_4_2) or (L_digitata_M_contig152375_2_1) or (L_digitata_M_contig103699_1_1) or (L_digitata_M_contig146617_1_1)

3. 2-Phospho-4-(cytidine 5'-diphospho)-2-C-methyl-D-erythritol
   2-phospho-4-(cytidine 5'-diphospho)-2-C-methyl-D-erythritol => CMP + 2-C-methyl-D-erythritol-2,4-cyclodiphosphate  (cytosol)
   Genes: (L_digitata_M_contig96197_1_1) or (L_digitata_M_contig88798_1_1) or (L_digitata_M_contig122769_2_1)

4. RXN-15878
   2-C-methyl-D-erythritol-2,4-cyclodiphosphate + a reduced flavodoxin => (E)-4-hydroxy-3-methylbut-2-en-1-yl diphosphate + an oxidized flavodoxin + H2O + H+  (cytosol)
   Genes: (L_digitata_M_contig105134_1_1 and L_digitata_M_contig124082_1_1 and L_digitata_M_contig145453_1_1 and L_digitata_M_contig140443_1_1) or (L_digitata_M_contig110074_1_1) or (L_digitata_M_contig105134_1_1)

5. isopentenyl-diphosphate:NAD(P)+ oxidoreductase
   (E)-4-hydroxy-3-methylbut-2-en-1-yl diphosphate + 2 a reduced ferredoxin [iron-sulfur] cluster + 2 H+ => 3-methylbut-3-en-1-yl diphosphate + 2 an oxidized ferredoxin [iron-sulfur] cluster + H2O  (cytosol)
   Genes: (L_digitata_M_contig128892_1_1 and L_digitata_M_contig76070_1_1 and L_digitata_M_contig52652_1_1) or (L_digitata_M_contig123306_3_1 and L_digitata_M_contig65536_1_1 and L_digitata_M_contig21709_1_1 and L_digitata_M_contig82560_1_1 and L_digitata_M_contig73034_1_1) or (L_digitata_M_contig105308_1_1) or (L_digitata_M_contig65536_1_1 and L_digitata_M_contig123306_3_1) or (L_digitata_M_contig73034_1_1) or (L_digitata_M_contig67905_1_1)

6. Isopentenyl-diphosphate delta3-delta2-isomerase
   3-methylbut-3-en-1-yl diphosphate <=> prenyl diphosphate  (cytosol)
   Genes: (L_digitata_M_contig40809_1_1) or (L_digitata_M_contig5674_2_1) or (L_digitata_M_contig24487_3_2) or (L_digitata_M_contig442_1_1 and L_digitata_M_contig24487_3_2) or (L_digitata_M_contig54665_2_1)

7. dimethyallyl diphosphate:NADP+ oxidoreductase
   (E)-4-hydroxy-3-methylbut-2-en-1-yl diphosphate + 2 a reduced ferredoxin [iron-sulfur] cluster + 2 H+ => prenyl diphosphate + 2 an oxidized ferredoxin [iron-sulfur] cluster + H2O  (cytosol)
   Genes: (L_digitata_M_contig128892_1_1 and L_digitata_M_contig76070_1_1 and L_digitata_M_contig52652_1_1) or (L_digitata_M_contig65536_1_1 and L_digitata_M_contig123306_3_1) or (L_digitata_M_contig73034_1_1) or (L_digitata_M_contig123306_3_1 and L_digitata_M_contig65536_1_1 and L_digitata_M_contig21709_1_1 and L_digitata_M_contig82560_1_1 and L_digitata_M_contig73034_1_1) or (L_digitata_M_contig105308_1_1) or (L_digitata_M_contig67905_1_1)

8. 1-Deoxy-D-xylulose-5-phosphate isomeroreductase
   2-C-methyl-D-erythritol 4-phosphate + NADP+ <=> 1-deoxy-D-xylulose 5-phosphate + NADPH + H+  (cytosol)
   Genes: (L_digitata_M_contig133918_1_1) or (L_digitata_M_contig1204_1_1) or (L_digitata_M_contig133918_1_1 and L_digitata_M_contig1204_1_1) or (L_digitata_M_contig125084_1_1) or (L_digitata_M_contig130610_1_1)

9. 1-Deoxy-D-xylulose-5-phosphate pyruvate-lyase (carboxylating)
   H+ + pyruvate + D-glyceraldehyde 3-phosphate => 1-deoxy-D-xylulose 5-phosphate + CO2  (cytosol)
   Genes: (L_digitata_M_contig105665_1_1) or (L_digitata_M_contig28482_4_1) or (L_digitata_M_contig79035_2_1 and L_digitata_M_contig99766_1_1 and L_digitata_M_contig115465_1_1) or (L_digitata_M_contig120590_1_1 and L_digitata_M_contig131384_1_1 and L_digitata_M_contig88783_1_1) or (L_digitata_M_contig35802_3_1 and L_digitata_M_contig64128_1_1) or (L_digitata_M_contig61023_1_1 and L_digitata_M_contig58792_1_1 and L_digitata_M_contig131384_1_1 and L_digitata_M_contig79035_2_1 and L_digitata_M_contig115465_1_1 and L_digitata_M_contig85638_1_1 and L_digitata_M_contig88783_1_1 and L_digitata_M_contig105665_1_1 and L_digitata_M_contig120590_1_1 and L_digitata_M_contig99766_1_1 and L_digitata_M_contig83694_3_1) or (L_digitata_M_contig58792_1_1)

Subsystem: methylerythritol phosphate pathway I